Organism: Zea mays CML228
Source: MaizeGDB_E2P2_CML228 E2P2 pathway table (computationally predicted pathway/genome database)

Reactions in order:
1. a 2,3,4-saturated fatty acid + coenzyme A + ATP => a 2,3,4-saturated fatty acyl CoA + diphosphate + AMP (EC 6.2.1)
   no enzyme is linked to this step in the database
2. a 2,3,4-saturated fatty acyl CoA + dioxygen => a (2E)-2-enoyl-CoA + hydrogen peroxide (EC 1.3.3.6)
   enzyme: acyl-CoA oxidase, encoded by Zm00022ab016890, Zm00022ab083900, Zm00022ab125060, Zm00022ab149430, Zm00022ab168800, Zm00022ab171490, Zm00022ab212130, Zm00022ab264060, Zm00022ab286820, Zm00022ab369520, Zm00022ab381710, Zm00022ab385570, Zm00022ab385580, Zm00022ab386810, Zm00022ab462610, Zm00022ab462620
3. a (2E)-2-enoyl-CoA + H2O <=> a 2,3,4-saturated (3S)-3-hydroxyacyl-CoA (EC 4.2.1.17)
   enzyme: enoyl-CoA hydratase, encoded by Zm00022ab022780, Zm00022ab117270, Zm00022ab117290, Zm00022ab117360, Zm00022ab117410, Zm00022ab117520, Zm00022ab117530, Zm00022ab117550, Zm00022ab117670, Zm00022ab206310, Zm00022ab240460, Zm00022ab240470, Zm00022ab240480, Zm00022ab253090, Zm00022ab290380, Zm00022ab324270, Zm00022ab346420
4. a 2,3,4-saturated (3S)-3-hydroxyacyl-CoA + NAD+ <=> a 2,3,4-saturated 3-oxoacyl-CoA + NADH + H+ (EC 1.1.1.35)
   enzyme: 3-hydroxyacyl-CoA dehydrogenase, encoded by Zm00022ab206310, Zm00022ab240460, Zm00022ab240470, Zm00022ab240480, Zm00022ab290380, Zm00022ab346420, Zm00022ab375190
5. a 2,3,4-saturated 3-oxoacyl-CoA + coenzyme A => a 2,3,4-saturated fatty acyl CoA + acetyl-CoA (EC 2.3.1.16)
   enzyme: acetyl-CoA C-acyltransferase, encoded by Zm00022ab090050, Zm00022ab109720, Zm00022ab177370, Zm00022ab224840, Zm00022ab224870, Zm00022ab234210, Zm00022ab240560, Zm00022ab263180, Zm00022ab346220

Genes (43): Zm00022ab016890, Zm00022ab083900, Zm00022ab125060, Zm00022ab149430, Zm00022ab168800, Zm00022ab171490, Zm00022ab212130, Zm00022ab264060, Zm00022ab286820, Zm00022ab369520, Zm00022ab381710, Zm00022ab385570, Zm00022ab385580, Zm00022ab386810, Zm00022ab462610, Zm00022ab462620, Zm00022ab022780, Zm00022ab117270, Zm00022ab117290, Zm00022ab117360, Zm00022ab117410, Zm00022ab117520, Zm00022ab117530, Zm00022ab117550, Zm00022ab117670, Zm00022ab206310, Zm00022ab240460, Zm00022ab240470, Zm00022ab240480, Zm00022ab253090, Zm00022ab290380, Zm00022ab324270, Zm00022ab346420, Zm00022ab375190, Zm00022ab090050, Zm00022ab109720, Zm00022ab177370, Zm00022ab224840, Zm00022ab224870, Zm00022ab234210, Zm00022ab240560, Zm00022ab263180, Zm00022ab346220

Pathway name: fatty acid β-oxidation II (peroxisome)

Identifier: PWY-5136
Synonyms: fatty acid β-oxidation II (plants)
Pathway class: Fatty Acid Degradation
Part of: superpathway of glyoxylate cycle and fatty acid degradation
Linked pathways: a (2E)-2-enoyl-CoA -> fatty acid β-oxidation III (unsaturated, odd number); a 2,3,4-saturated (3S)-3-hydroxyacyl-CoA -> unsaturated, even numbered fatty acid β-oxidation
Evidence in the reference record: computational

Summary (from the reference record of this pathway):
The major site for fatty acid β-oxidation in animal cells is the mitochondrion. In plant cells, on the other side, the major sites are the peroxisome and glyoxysome (a specialized peroxisome found only in germinating seeds). The mitochondrion is also active, but is most likely reponsible only for degradation of branched-chain fatty acids. Another major difference lies in the structure of the enzymes. In animal mitochondria each enzyme of β-oxidation is a separate soluble protein. In contrast, plant peroxisomes and glyoxysomes contain multifunctional proteins (MFP) that catalyze multiple steps of the pathway. The main biochemical difference between the animal and bacterial β-oxidation pathway (see fatty acid β-oxidation I (generic)) and the plant peroxisomal counterpart lies in the first step, which converts an acyl-CoA to a (2E)-2-enoyl-CoA. In bacteria or animal mitochondria, this reaction is catalyzed by acyl-CoA dehydrogenase. The electrons removed by the oxidation pass through the respiratory chain to oxygen, generating water as the final product. In plant peroxisomes, this reaction is catalyzed by short-chain acyl-CoA oxidase. The electrons pass directly to oxygen and produce hydrogen peroxide, which is immediately cleaved by peroxisomal catalases. It is still debated whether fatty acids are activated to acyl-CoAs prior or after their transportation into peroxisomes. Two peroxisomal acyl-CoA synthetases have been recently identified and characterized from Arabidopsis thaliana [PMID 12366803]. Both enzymes are able to activate the full spectrum of fatty acids naturally found in the seed, and both genes are strongly induced during seed germination. These observations suggest that the two peroxisomal enzymes are involved in the fatty acid β-oxidation pathway.
